One subsystem of phaeogem Schizocladia ischiensis, a genome-scale metabolic model of Schizocladia ischiensis: 5 reactions and 23 genes.

1. decaprenyl synthase
   (2E,6E)-farnesyl diphosphate + 7 3-methylbut-3-en-1-yl diphosphate → all-trans-decaprenyl diphosphate + 7 diphosphate  (cytosol)
   Genes: S_ischiensis_contig49_13884_1

2. 4-hydroxybenzoate decaprenyltransferase
   all-trans-decaprenyl diphosphate + 4-Hydroxybenzoate → 4-hydroxy-3-decaprenylbenzoate + diphosphate  (cytosol)
   Genes: (S_ischiensis_contig42_12791_1) or (S_ischiensis_contig6_16596_1) or (S_ischiensis_contig77_18996_1)

3. RXN-9235
   S-adenosyl-L-methionine + all trans-decaprenyl-2-methoxy-6-1,4-benzoquinol → H+ + 6-methoxy-3-methyl-2-all-trans-decaprenyl-1,4-benzoquinol + S-adenosyl-L-homocysteine  (cytosol)
   Genes: (S_ischiensis_contig34_10733_1) or (S_ischiensis_contig50_14639_1) or (S_ischiensis_contig35_10912_1) or (S_ischiensis_contig42_12854_1 and S_ischiensis_contig24_7448_1) or (S_ischiensis_contig51_14740_1) or (S_ischiensis_contig38_11595_1) or (S_ischiensis_contig30_9722_1) or (S_ischiensis_contig27_8269_1) or (S_ischiensis_contig4_11884_1) or (S_ischiensis_contig22_6671_1) or (S_ischiensis_contig18_4592_1 and S_ischiensis_contig18_4594_1) or (S_ischiensis_contig82_19937_1)

4. 3-demethylubiquinone-10 3-O-methyltransferase
   S-adenosyl-L-methionine + 3-demethylubiquinol-10 → H+ + ubiquinol-10 + S-adenosyl-L-homocysteine  (cytosol)
   Genes: (S_ischiensis_contig17_4348_1) or (S_ischiensis_contig17_4247_1) or (S_ischiensis_contig57_15847_1) or (S_ischiensis_contig25_7656_1)

5. 3-decaprenyl-4,5-dihydroxybenzoate methyltransferase
   S-adenosyl-L-methionine + 3,4-dihydroxy-5-all-trans-decaprenylbenzoate → H+ + 3-methoxy-4-hydroxy-5-all-trans-decaprenylbenzoate + S-adenosyl-L-homocysteine  (cytosol)
   Genes: (S_ischiensis_contig17_4247_1) or (S_ischiensis_contig3_9595_1)

Genes: S_ischiensis_contig49_13884_1, S_ischiensis_contig42_12791_1, S_ischiensis_contig6_16596_1, S_ischiensis_contig77_18996_1, S_ischiensis_contig34_10733_1, S_ischiensis_contig50_14639_1, S_ischiensis_contig35_10912_1, S_ischiensis_contig42_12854_1, S_ischiensis_contig24_7448_1, S_ischiensis_contig51_14740_1, S_ischiensis_contig38_11595_1, S_ischiensis_contig30_9722_1, S_ischiensis_contig27_8269_1, S_ischiensis_contig4_11884_1, S_ischiensis_contig22_6671_1, S_ischiensis_contig18_4592_1, S_ischiensis_contig18_4594_1, S_ischiensis_contig82_19937_1, S_ischiensis_contig17_4348_1, S_ischiensis_contig17_4247_1, S_ischiensis_contig57_15847_1, S_ischiensis_contig25_7656_1, S_ischiensis_contig3_9595_1

Subsystem: ubiquinol-10 biosynthesis (eukaryotic)